Organism: Leifsonia xyli subsp. cynodontis DSM 46306. Proteins placed by automatic annotation (unreviewed entries).

Sub-pathway: iminoaspartate from L-aspartate (oxidase route)
Step 1 of 1: L-aspartate oxidase (EC 1.4.3.16). Genes: O159_19010 (U3P6I0)
  L-aspartate + O2 = iminosuccinate + H2O2 [RHEA:25876]

Sub-pathway: nicotinate D-ribonucleotide from nicotinate
Step 1 of 1: nicotinate phosphoribosyltransferase (EC 6.3.4.21). Genes: O159_09110 (U3P7Y5)
  5-phospho-alpha-D-ribose 1-diphosphate + nicotinate + ATP + H2O = nicotinate beta-D-ribonucleotide + ADP + phosphate + diphosphate [RHEA:36163]

Sub-pathway: quinolinate from iminoaspartate
Step 1 of 1: quinolinate synthase (EC 2.5.1.72). Genes: nadA (O159_19000, U3P8V8)
  iminosuccinate + dihydroxyacetone phosphate = quinolinate + phosphate + 2 H2O + H(+) [RHEA:25888]

Sub-pathway: nicotinate D-ribonucleotide from quinolinate
Step 1 of 1: nicotinate-nucleotide diphosphorylase (carboxylating) (EC 2.4.2.19). Genes: O159_19020 (U3P7Y1)
  nicotinate beta-D-ribonucleotide + CO2 + diphosphate = quinolinate + 5-phospho-alpha-D-ribose 1-diphosphate + 2 H(+) [RHEA:12733]

Sub-pathway: deamido-NAD(+) from nicotinate D-ribonucleotide
Step 1 of 1: nicotinate-nucleotide adenylyltransferase (EC 2.7.7.18). Genes: nadD (O159_15070, U3P7X1)
  nicotinate beta-D-ribonucleotide + ATP + H(+) = deamido-NAD(+) + diphosphate [RHEA:22860]

Sub-pathway: NAD(+) from deamido-NAD(+) (ammonia route)
Step 1 of 1: NAD(+) synthase (EC 6.3.1.5). Genes: nadE (O159_15610, U3P9S6)
  deamido-NAD(+) + NH4(+) + ATP = AMP + diphosphate + NAD(+) + H(+) [RHEA:21188]

Pathway: NAD(+) biosynthesis (cofactor biosynthesis) in Leifsonia xyli subsp. cynodontis DSM 46306.
